Cysteine Metabolism in Bradyrhizobium lablabi GAS522
Subsystem of EMBL GEMs Bradyrhizobium lablabi GAS522, a genome-scale metabolic model of Bradyrhizobium lablabi GAS522. It holds 11 reactions and 25 genes.
The model file names no subsystems; reactions are grouped by the subsystem or pathway that their identifiers have in BiGG, VMH, KEGG or MetaCyc, so a group may be only a fragment of its pathway.

- Cys-Gly + H2O → L-Cysteine + Glycine in the cytosol. Alanyl aminopeptidase (cys-gly) (EC 3.4.13.18), encoded by WP_074815700.1 or WP_074828774.1 or WP_074831185.1 or WP_074831252.1.
- L-Cysteine + H2O → Hydrogen sulfide + Ammonium + Pyruvate in the cytosol. Cysteine Desulfhydrase (EC 4.4.1.8), encoded by WP_074817636.1 or WP_074820143.1.
- O-Acetyl-L-serine + Hydrogen sulfide → Acetate + L-Cysteine + H+ in the cytosol. Cysteine synthase (EC 2.5.1.65), encoded by WP_074830097.1 or WP_074832269.1 or WP_074832507.1.
- L-Cysteine → L-Alanine + Sulfur in the cytosol. Cysteine desulfurase, encoded by WP_074815700.1.
- ATP + GTP + H2O + Sulfate → Adenosine 5'-phosphosulfate + GDP + Phosphate + Diphosphate in the cytosol. Sulfate adenyltransferase (EC 2.7.7.4), encoded by WP_074828477.1 or (WP_074828637.1 and WP_074831240.1).
- Adenosine 5'-phosphosulfate + ATP → ADP + H+ + 3'-Phosphoadenylyl sulfate in the cytosol. Adenylyl-sulfate kinase (EC 2.7.1.25), encoded by WP_074827244.1 or WP_074827262.1.
- 3'-Phosphoadenylyl sulfate + Reduced thioredoxin → 2 H+ + Adenosine 3',5'-bisphosphate + Sulfite + Oxidized thioredoxin in the cytosol. Phosphoadenylyl-sulfate reductase (thioredoxin) (EC 1.8.4.8), encoded by WP_027538091.1 or WP_074819617.1.
- H2O + Adenosine 3',5'-bisphosphate → AMP + Phosphate in the cytosol. 3',5'-bisphosphate nucleotidase (EC 3.1.3.7), encoded by WP_074818879.1 or WP_074823794.1 or WP_074830192.1.
- Glutaredoxin (reduced) + 3'-Phosphoadenylyl sulfate → Glutaredoxin (oxidized) + 2 H+ + Adenosine 3',5'-bisphosphate + Sulfite in the cytosol. Phosphoadenylyl-sulfate reductase (glutaredoxin) (EC 1.8.4.8), encoded by WP_074815444.1 or WP_074820446.1.
- Acetyl-CoA + L-Serine ⇌ O-Acetyl-L-serine + CoA in the cytosol. Serine O-acetyltransferase (EC 2.3.1.30), encoded by WP_074815082.1 or WP_074829105.1 or WP_083387692.1.
- O-Acetyl-L-serine + Thiosulfate → Acetate + S-Sulfo-L-cysteine in the cytosol. O-acetyl-L-serine sulfhydrylase (EC 2.5.1.47), encoded by WP_074818847.1.

Genes: WP_074827244.1, WP_074827262.1, WP_074815700.1, WP_074828774.1, WP_074831185.1, WP_074831252.1, WP_074818879.1, WP_074823794.1, WP_074830192.1, WP_074817636.1, WP_074820143.1, WP_074830097.1, WP_074832269.1, WP_074832507.1, WP_027538091.1, WP_074819617.1, WP_074815444.1, WP_074820446.1, WP_074828477.1, WP_074828637.1, WP_074831240.1, WP_074815082.1, WP_074829105.1, WP_083387692.1, WP_074818847.1